Lipoprotein biosynthesis (diacylglyceryl transfer) in Dialister histaminiformans

Class: Protein modification. Proteins placed by automatic annotation (unreviewed entries).

Member: phosphatidylglycerol--prolipoprotein diacylglyceryl transferase (EC 2.5.1.145). Genes: lgt (SAMN02910343_00438, A0A1G5V8W0)
  L-cysteinyl-[prolipoprotein] + a 1,2-diacyl-sn-glycero-3-phospho-(1'-sn-glycerol) = an S-1,2-diacyl-sn-glyceryl-L-cysteinyl-[prolipoprotein] + sn-glycerol 1-phosphate + H(+) [RHEA:56712]
